Pathway: Mismatch repair - Nicotiana sylvestris (wood tobacco)
KEGG pathway nsy03430
Organism: Nicotiana sylvestris (wood tobacco) (Eukaryotes > Plants > Eudicots > Nightshade family)
Genes are placed on KEGG's reference pathway by orthology. The organism may not use every step.
Class: Genetic Information Processing > Replication and repair

Genes:
104241779: uncharacterized protein [K07456]
104231127: single-stranded DNA-binding protein, mitochondrial [K03111]
104226501: DNA mismatch repair protein PMS1-like isoform X1 [K10858]
104238378: DNA mismatch repair protein PMS1 isoform X1 [K10858]
104238218: DNA mismatch repair protein MLH1 [K08734]
104238915: DNA mismatch repair protein MSH7 [K08737]
104248427: DNA mismatch repair protein MSH6 [K08737]
104244948: DNA mismatch repair protein MSH2 [K08735]
104246604: DNA mismatch repair protein MSH3 isoform X1 [K08736]
104237290: DNA mismatch repair protein MLH3 isoform X1 [K08739]
104236918: replication factor C subunit 1 [K10754]
104220498: replication factor C subunit 2 [K10755]
104225340: replication factor C subunit 4-like [K10755]
104242976: replication factor C subunit 2 [K10755]
104229204: uncharacterized protein [K10756]
104229932: replication factor C subunit 3-like [K10756]
104236006: replication factor C subunit 3-like [K10756]
104245041: replication factor C subunit 3 [K10756]
104246944: replication factor C subunit 3 [K10756]
104228058: proliferating cell nuclear antigen [K04802]
104219135: exonuclease 1 isoform X1 [K10746; EC 3.1.-.-]
104249726: exonuclease 1 isoform X1 [K10746; EC 3.1.-.-]
104224037: replication protein A 70 kDa DNA-binding subunit B-like [K07466]
104237260: replication protein A 70 kDa DNA-binding subunit A-like [K07466]
104244668: replication protein A 70 kDa DNA-binding subunit A [K07466]
104220841: replication protein A 32 kDa subunit B isoform X1 [K10739]
104232390: replication protein A 32 kDa subunit A-like [K10739]
104245870: replication protein A 14 kDa subunit B [K10740]
104214586: DNA polymerase delta catalytic subunit [K02327; EC 2.7.7.7]
104217834: DNA polymerase delta small subunit isoform X2 [K02328]
104220525: uncharacterized protein isoform X1 [K03504]
104228664: uncharacterized protein [K03505]
104249678: uncharacterized protein [K03505]
104236359: DNA ligase 1 [K10747; EC 6.5.1.1, 6.5.1.6, 6.5.1.7]
